Organism: Medicago truncatula
Source: MapMan bin assignment (PLAZA 5.0)

Genes assigned to this bin (1):
- Medtr4g007080

MapMan bin: Photosynthesis > photophosphorylation > chlororespiration > NADH dehydrogenase-like (NDH) complex > subcomplex B > component PnsB1/NDF1
Identifier: 1.1.8.1.3.1
Parent bin: Photosynthesis > photophosphorylation > chlororespiration > NADH dehydrogenase-like (NDH) complex > subcomplex B
